Organism: Cardamine hirsuta
Source: MapMan bin assignment (PLAZA 5.0)

Plastidial exonuclease (1):
CARHR033840

MapMan bin: Cell cycle organisation > organellar DNA replication > RNA primer removal
Identifier: 13.5.6
Parent bin: Cell cycle organisation > organellar DNA replication
Child terms with annotated genes: Cell cycle organisation > organellar DNA replication > RNA primer removal > plastidial RNA exonuclease (1)
